AGORA2 Clostridium methoxybenzovorans SR3: CoA synthesis
Organism: Clostridium methoxybenzovorans SR3
11 reactions and 11 genes.

reaction | equation | compartment | EC | gene rule | PMID
acyl-carrier protein synthase | apoprotein + CoA -> acyl carrier protein + H+ + adenosine 3,5-bismonophosphate(4-) | cytosol | 2.7.8.7 | g.209093.CDS.3578 | -
2 dehydropantoate formaldehyde lyase 3 methyl 2 oxobutanoate forming | 2-Dehydropantoate <-> 3-methyl-2-oxobutanoate + formaldehyde | cytosol | - | g.209093.CDS.3293 | -
3-methyl-2-oxobutanoate hydroxymethyltransferase | 3-methyl-2-oxobutanoate + H2O + 5,10-Methylenetetrahydrofolate -> 2-Dehydropantoate + 5,6,7,8-Tetrahydrofolate | cytosol | 2.1.2.11 | g.209093.CDS.3293 | -
2 dehydropantoate 2 reductase | 2-Dehydropantoate + H+ + NADPH <-> NADP+ + (R)-Pantoate | cytosol | 1.1.1.169 | g.209093.CDS.3050 or (g.209093.CDS.2583 or g.209093.CDS.294) or (g.209093.CDS.294 or g.209093.CDS.2583) | -
pantothenate synthase | beta-alanine + ATP + (R)-Pantoate -> AMP + H+ + (R)-Pantothenate + Diphosphate | cytosol | 6.3.2.1 | - | -
Pantothenate Kinase | ATP + (R)-Pantothenate -> D-4-Phosphopantothenate + ADP + H+ | cytosol | 2.7.1.33 | g.209093.CDS.2454 or g.209093.CDS.5495 | -
Phosphopantothenate-Cysteine Ligase | D-4-Phosphopantothenate + ATP + L-cysteine -> N-((R)-4-Phosphopantothenoyl)-L-cysteine + AMP + H+ + Diphosphate | cytosol | 6.3.2.-, 6.3.2.5 | g.209093.CDS.2568 | -
Phosphopantothenoylcysteine Decarboxylase | N-((R)-4-Phosphopantothenoyl)-L-cysteine + H+ -> CO2 + Pantetheine 4-phosphate | cytosol | 4.1.1.36 | g.209093.CDS.2568 and g.209093.CDS.2568 | -
Phosphopantetheine Adenylyltransferase (Ec 2.7.7.3) | ATP + H+ + Pantetheine 4-phosphate -> Dephospho-CoA + Diphosphate | cytosol | - | g.209093.CDS.3501 or g.209093.CDS.6567 | -
Dephospho Coenzyme A Kinase | ATP + Dephospho-CoA -> ADP + CoA + H+ | cytosol | 2.7.1.24 | g.209093.CDS.3225 | -
(R)-4-Phosphopantothenate:L-Cysteine Ligase Ec:6.3.2.5 | D-4-Phosphopantothenate + CTP + L-cysteine -> N-((R)-4-Phosphopantothenoyl)-L-cysteine + CMP + H+ + Diphosphate | cytosol | 6.3.2.5 | g.209093.CDS.2568 | -

Genes: g.209093.CDS.3293, g.209093.CDS.3578, g.209093.CDS.3225, g.209093.CDS.3050, g.209093.CDS.2583, g.209093.CDS.294, g.209093.CDS.2454, g.209093.CDS.5495, g.209093.CDS.2568, g.209093.CDS.3501, g.209093.CDS.6567